MapMan bin: Vesicle trafficking > Golgi-ER retrograde trafficking > vesicle tethering > DSL1 tethering complex > component MIP3
Species: Spirodela polyrhiza
Database: MapMan bin assignment (PLAZA 5.0)
Identifier: 22.2.3.2.4
Parent bin: Vesicle trafficking > Golgi-ER retrograde trafficking > vesicle tethering > DSL1 tethering complex

Genes assigned to this bin (1):
- Spipo29G0010800
